# Nicotinate and nicotinamide metabolism - Vibrio pelagius
KEGG pathway vpg00760
Organism: Vibrio pelagius (Prokaryotes > Bacteria > other Gammaproteobacteria > Vibrio)
The steps and any description are KEGG's general ones. This genome's genes are matched to them by orthology.
Class: Metabolism > Metabolism of cofactors and vitamins

NAD biosynthesis, aspartate => quinolinate => NAD (module M00115, complete in this genome):
1. L-Aspartate => Iminoaspartate. L-Aspartate + Oxygen <=> Iminoaspartate + Hydrogen peroxide (R00481, EC 1.4.3.16). Catalysed by L-aspartate oxidase: nadB (LZI70_09295).
2. Iminoaspartate => Quinolinate. Quinolinate + 2 H2O + Orthophosphate <=> Iminoaspartate + Glycerone phosphate (R04292, EC 2.5.1.72). Catalysed by quinolinate synthase: nadA (LZI70_01720).
3. Quinolinate => Nicotinate D-ribonucleotide. Nicotinate D-ribonucleotide + Diphosphate + CO2 <=> Quinolinate + 5-Phospho-alpha-D-ribose 1-diphosphate (R03348, EC 2.4.2.19). Catalysed by nicotinate-nucleotide pyrophosphorylase (carboxylating): nadC (LZI70_09625).
4. Nicotinate D-ribonucleotide <=> Deamino-NAD+. ATP + Nicotinate D-ribonucleotide <=> Diphosphate + Deamino-NAD+ (R03005, EC 2.7.7.18). Catalysed by nicotinate-nucleotide adenylyltransferase: LZI70_18310.
5. Deamino-NAD+ => NAD+. ATP + Deamino-NAD+ + Ammonia <=> AMP + Diphosphate + NAD+ (R00189, EC 6.3.1.5). Catalysed by NAD+ synthase: nadE (LZI70_18315).

Further reactions:
Succinate semialdehyde => Succinate. Succinate semialdehyde + NAD+ + H2O <=> Succinate + NADH + H+ (R00713, EC 1.2.1.16). Catalysed by succinate-semialdehyde dehydrogenase / glutarate-semialdehyde dehydrogenase: LZI70_19085.
Succinate semialdehyde => Succinate. Succinate semialdehyde + NADP+ + H2O <=> Succinate + NADPH + H+ (R00714, EC 1.2.1.16, 1.2.1.79). Catalysed by succinate-semialdehyde dehydrogenase / glutarate-semialdehyde dehydrogenase: LZI70_19085.
Nicotinate D-ribonucleotide => Nicotinate D-ribonucleoside. Nicotinate D-ribonucleotide + H2O <=> Nicotinate D-ribonucleoside + Orthophosphate (R03346, EC 3.1.3.5). Catalysed by 5'-nucleotidase: LZI70_16885; 5'/3'-nucleotidase: surE (LZI70_09405); 5'-nucleotidase / UDP-sugar diphosphatase: ushA (LZI70_03230).
Nicotinate D-ribonucleoside <=> Nicotinate. Nicotinate D-ribonucleoside + Orthophosphate <=> Nicotinate + alpha-D-Ribose 1-phosphate + H+ (R02295, EC 2.4.2.1). Catalysed by purine-nucleoside phosphorylase: deoD (LZI70_10060), deoD (LZI70_18530).
Deamino-NAD+ => Nicotinate D-ribonucleotide. Deamino-NAD+ + H2O <=> AMP + Nicotinate D-ribonucleotide (R03004, EC 3.6.1.22, 3.6.1.9). Catalysed by NAD+ diphosphatase: nudC (LZI70_07885); nucleoside triphosphate diphosphatase: mazG (LZI70_09370).
NAD+ => Nicotinamide D-ribonucleotide. NAD+ + H2O <=> AMP + Nicotinamide D-ribonucleotide (R00103, EC 3.6.1.22, 3.6.1.9). Catalysed by NAD+ diphosphatase: nudC; nucleoside triphosphate diphosphatase: mazG.
Nicotinamide D-ribonucleotide <=> NAD+. ATP + Nicotinamide D-ribonucleotide <=> Diphosphate + NAD+ (R00137, EC 2.7.7.18). Catalysed by nicotinate-nucleotide adenylyltransferase: LZI70_18310.
NAD+ => NADP+. ATP + NAD+ <=> ADP + NADP+ (R00104, EC 2.7.1.23). Catalysed by NAD+ kinase: nadK (LZI70_03755).
NAD+ <=> NADP+. NADPH + NAD+ <=> NADP+ + NADH (R00112, EC 1.6.1.1). Catalysed by NAD(P) transhydrogenase: sthA (LZI70_07670).
NAD+ => Nicotinamide. NAD+ + Histone N6-acetyl-L-lysine + H2O <=> Nicotinamide + Histone-L-lysine + O-Acetyl-ADP-ribose + H+ (R10633, EC 2.3.1.286). Catalysed by NAD-dependent protein deacetylase/lipoamidase: cobB (LZI70_00325).
NAD+ => Nicotinamide. NAD+ + Protein N6-acetyl-L-lysine + H2O <=> Nicotinamide + Protein lysine + O-Acetyl-ADP-ribose + H+ (R10634, EC 2.3.1.286). Catalysed by NAD-dependent protein deacetylase/lipoamidase: cobB.
NAD+ <=> NADP+. NADPH + NAD+ + H+ <=> NADP+ + NADH + H+ (R13176, EC 7.1.1.1). Catalysed by proton-translocating NAD(P)+ transhydrogenase subunit alpha: pntA (LZI70_16600); proton-translocating NAD(P)+ transhydrogenase subunit beta: pntB (LZI70_16605).
Nicotinamide D-ribonucleotide => Nicotinate D-ribonucleotide. Nicotinamide D-ribonucleotide + H2O <=> Nicotinate D-ribonucleotide + Ammonia (R02322, EC 3.5.1.42). Catalysed by nicotinamide-nucleotide amidase: pncC (LZI70_09430).
Nicotinamide D-ribonucleotide => Nicotinamide-beta-riboside. Nicotinamide D-ribonucleotide + H2O <=> Nicotinamide-beta-riboside + Orthophosphate (R02323, EC 3.1.3.5). Catalysed by 5'-nucleotidase: LZI70_16885; 5'/3'-nucleotidase: surE; 5'-nucleotidase / UDP-sugar diphosphatase: ushA.
Nicotinamide-beta-riboside <=> Nicotinamide. Nicotinamide-beta-riboside + Orthophosphate <=> Nicotinamide + alpha-D-Ribose 1-phosphate (R02294, EC 2.4.2.1). Catalysed by purine-nucleoside phosphorylase: deoD.

Modules complete in this genome:
NAD biosynthesis, aspartate => quinolinate => NAD (M00115)
